Lipid IV(A) biosynthesis in Sediminihaliea albiluteola

Class: Glycolipid biosynthesis. Proteins placed by automatic annotation (unreviewed entries).

Sub-pathway: lipid IV(A) from (3R)-3-hydroxytetradecanoyl-[acyl-carrier-protein] and UDP-N-acetyl-alpha-D-glucosamine
Step 1 of 6: acyl-[acyl-carrier-protein]--UDP-N-acetylglucosamine O-acyltransferase (EC 2.3.1.129). Genes: lpxA (H2508_06395, A0A7W2TVI9)
  a (3R)-hydroxyacyl-[ACP] + UDP-N-acetyl-alpha-D-glucosamine = a UDP-3-O-[(3R)-3-hydroxyacyl]-N-acetyl-alpha-D-glucosamine + holo-[ACP] [RHEA:67812]
Step 2 of 6: UDP-3-O-acyl-N-acetylglucosamine deacetylase (EC 3.5.1.108). Genes: lpxC (H2508_07500, A0A7W2YJT8)
  a UDP-3-O-[(3R)-3-hydroxyacyl]-N-acetyl-alpha-D-glucosamine + H2O = a UDP-3-O-[(3R)-3-hydroxyacyl]-alpha-D-glucosamine + acetate [RHEA:67816]
Step 4 of 6: UDP-2,3-diacylglucosamine diphosphatase (EC 3.6.1.54). Genes: lpxH (H2508_02960, A0A7W2YIY8)
  UDP-2-N,3-O-bis[(3R)-3-hydroxytetradecanoyl]-alpha-D-glucosamine + H2O = 2-N,3-O-bis[(3R)-3-hydroxytetradecanoyl]-alpha-D-glucosaminyl 1-phosphate + UMP + 2 H(+) [RHEA:25213]
Step 6 of 6: tetraacyldisaccharide 4'-kinase (EC 2.7.1.130). Genes: lpxK (H2508_03280, A0A7W2YJB7)
  a lipid A disaccharide + ATP = a lipid IVA + ADP + H(+) [RHEA:67840]
